Organism: Homo sapiens

Components:
HNRNPA1 (Heterogeneous nuclear ribonucleoprotein A1, UniProt P09651)
HNRNPA2B1 (Heterogeneous nuclear ribonucleoproteins A2/B1, UniProt P22626)
HNRNPH3 (Heterogeneous nuclear ribonucleoprotein H3, UniProt P31942)
HNRNPA3 (Heterogeneous nuclear ribonucleoprotein A3, UniProt P51991)
HNRNPA0 (Heterogeneous nuclear ribonucleoprotein A0, UniProt Q13151)
HNRNPD (Heterogeneous nuclear ribonucleoprotein D0, UniProt Q14103)
HNRNPAB (Heterogeneous nuclear ribonucleoprotein A/B, UniProt Q99729)
FAM120A (Constitutive coactivator of PPAR-gamma-like protein 1, UniProt Q9NZB2)

hu.MAP: huMAP3_08281.1
Evidence: machine learning method evidence used in automatic assertion (ECO:0008004)

Complex: Predicted complex FAM120A-HNRNPA0-HNRNPA1-HNRNPA2B1 and others
Complex Portal accession: CPX-22876